Pathway: Cyanoamino acid metabolism - Brevibacillus ruminantium
KEGG pathway brum00460
Organism: Brevibacillus ruminantium (Prokaryotes > Bacteria > Bacilli > Brevibacillus)
The steps and any description are KEGG's general ones. This genome's genes are matched to them by orthology.
Class: Metabolism > Metabolism of other amino acids

Reactions:
- Formamide => Ammonia. Formamide + H2O <=> Formate + Ammonia (R00524, EC 3.5.1.49). Catalysed by formamidase: NDK47_00960.
- L-Asparagine => L-Aspartate. L-Asparagine + H2O <=> L-Aspartate + Ammonia (R00485, EC 3.5.1.1). Catalysed by L-asparaginase: NDK47_15300, NDK47_23260.
- 3-Cyano-L-alanine => gamma-Glutamyl-beta-cyanoalanine. 3-Cyano-L-alanine + L-Glutamate <=> gamma-Glutamyl-beta-cyanoalanine + H2O (R03970, EC 2.3.2.2). Catalysed by gamma-glutamyltranspeptidase / glutathione hydrolase: NDK47_03540, ggt (NDK47_10655).
- 3-Aminopropiononitrile => gamma-Glutamyl-beta-aminopropiononitrile. 3-Aminopropiononitrile + L-Glutamate <=> gamma-Glutamyl-beta-aminopropiononitrile + H2O (R03971, EC 2.3.2.2). Catalysed by gamma-glutamyltranspeptidase / glutathione hydrolase: NDK47_03540, ggt.
- Glycine <=> L-Serine. 5,10-Methylenetetrahydrofolate + Glycine + H2O <=> Tetrahydrofolate + L-Serine (R00945, EC 2.1.2.1). Catalysed by glycine hydroxymethyltransferase: NDK47_07995, NDK47_14140, NDK47_21010, NDK47_25515.
